Organism: Amborella trichopoda
Source: MapMan bin assignment (PLAZA 5.0)

Genes assigned to this bin (1):
- ATR0605G322

MapMan bin: RNA processing > RNA surveillance > exosome complex > associated co-factor activities > SUPERKILLER (SKI) regulation complex > component SKI3
Identifier: 16.4.1.2.6.2
Parent bin: RNA processing > RNA surveillance > exosome complex > associated co-factor activities > SUPERKILLER (SKI) regulation complex
